Organism: Homo sapiens

Components:
1. LRRTM2 (Leucine-rich repeat transmembrane neuronal protein 2, UniProt O43300)
2. SLITRK5 (SLIT and NTRK-like protein 5, UniProt O94991)
3. OGN (Mimecan, UniProt P20774)
4. LRRTM3 (Leucine-rich repeat transmembrane neuronal protein 3, UniProt Q86VH5)
5. NRROS (Transforming growth factor beta activator LRRC33, UniProt Q86YC3)
6. CNPY3 (Protein canopy homolog 3, UniProt Q9BT09)

hu.MAP: huMAP3_07797.1
Evidence: machine learning method evidence used in automatic assertion (ECO:0008004)

Complex: Predicted complex CNPY3-LRRTM2-LRRTM3-NRROS and others
Complex Portal accession: CPX-23589